Thyroid hormone biosynthesis in Terrapene triunguis

Class: Hormone biosynthesis. Proteins placed by automatic annotation (unreviewed entries).

Member: NAD(P)H oxidase (H2O2-forming) (EC 1.6.3.1). Genes: DUOX2 (A0A674JTR4)
  NADPH + O2 + H(+) = H2O2 + NADP(+) [RHEA:11260]
  NADH + O2 + H(+) = H2O2 + NAD(+) [RHEA:11264]
Member: NAD(P)H oxidase (H2O2-forming) (EC 1.6.3.1). Genes: DUOX2 (A0A674JMR6)
  NADH + O2 + H(+) = H2O2 + NAD(+) [RHEA:11264]
  NADPH + O2 + H(+) = H2O2 + NADP(+) [RHEA:11260]
